Ribosome 30S subunit in Acidibrevibacterium fodinaquatile G45-3

Genome GCF_003352165.1 (Alphaproteobacteria); 21 of 21 orthologous groups present.

- RpsA, Ribosomal protein S1 (COG0539): DEF76_RS04900 (WP_114911363.1, 578 aa)
- RpsB, Ribosomal protein S2 (COG0052): DEF76_RS08640 (WP_114911989.1, 259 aa)
- RpsC, Ribosomal protein S3 (COG0092): DEF76_RS05540 (WP_114911468.1, 225 aa)
- RpsD, Ribosomal protein S4 or related protein (COG0522): DEF76_RS12775 (WP_114912668.1, 204 aa)
- RpsE, Ribosomal protein S5 (COG0098): DEF76_RS05595 (WP_114911479.1, 192 aa)
- RpsF, Ribosomal protein S6 (COG0360): DEF76_RS08910 (WP_114912039.1, 158 aa)
- RpsG, Ribosomal protein S7 (COG0049): DEF76_RS05495 (WP_114911461.1, 158 aa)
- RpsH, Ribosomal protein S8 (COG0096): DEF76_RS05580 (WP_114911476.1, 132 aa)
- RpsI, Ribosomal protein S9 (COG0103): DEF76_RS08145 (WP_114911906.1, 165 aa)
- RpsJ, Ribosomal protein S10 (COG0051): DEF76_RS05505 (WP_048860021.1, 102 aa)
- RpsK, Ribosomal protein S11 (COG0100): DEF76_RS05625 (WP_114911485.1, 131 aa)
- RpsL, Ribosomal protein S12 (COG0048): DEF76_RS05490 (WP_114911460.1, 123 aa)
- RpsM, Ribosomal protein S13 (COG0099): DEF76_RS05620 (WP_114911484.1, 125 aa)
- RpsN, Ribosomal protein S14 (COG0199): DEF76_RS05575 (WP_114911475.1, 101 aa)
- RpsO, Ribosomal protein S15P/S13E (COG0184): DEF76_RS07880 (WP_114911865.1, 89 aa)
- RpsP, Ribosomal protein S16 (COG0228): DEF76_RS13750 (WP_114912821.1, 111 aa)
- RpsQ, Ribosomal protein S17 (COG0186): DEF76_RS05555 (WP_114911471.1, 88 aa)
- RpsR, Ribosomal protein S18 (COG0238): DEF76_RS08905 (WP_114912038.1, 91 aa)
- RpsS, Ribosomal protein S19 (COG0185): DEF76_RS05530 (WP_114911466.1, 92 aa)
- RpsT, Ribosomal protein S20 (COG0268): DEF76_RS18460 (WP_114913549.1, 89 aa)
- RpsU, Ribosomal protein S21 (COG0828): DEF76_RS11555 (WP_114912459.1, 67 aa)
